Selenocysteinyl-tRNA(Sec) biosynthesis in Chloropicon primus

Class: Aminoacyl-tRNA biosynthesis. Proteins placed by automatic annotation (unreviewed entries).

Sub-pathway: selenocysteinyl-tRNA(Sec) from L-seryl-tRNA(Sec) (archaeal/eukaryal route)
Step 2 of 2: O-phospho-L-seryl-tRNA(Sec):L-selenocysteinyl-tRNA synthase (EC 2.9.1.2). Genes: A3770_04p34140 (A0A5B8MK91)
  O-phospho-L-seryl-tRNA(Sec) + selenophosphate + H2O = L-selenocysteinyl-tRNA(Sec) + 2 phosphate [RHEA:25041]
